Pdigitatum (Penicillium-GEMs): Reactions with no subsystem (part 2 of 5)
Organism: Penicillium digitatum
954 reactions and 644 genes.

191. 3-hydroxypalmitoyl-[acyl-carrier-protein] dehydratase (r0863)
   a (3R)-3-hydroxyarachidoyl-[acp] ⇌ H2O + a trans-eicos-2-enoyl-[acp]  (CCO-CYTOSOL)
   Genes: 5438 or 883

192. enoyl-ACP reductase (r0865)
   NADP+ + an arachidoyl-[acp] ⇌ a trans-eicos-2-enoyl-[acp] + NADPH  (CCO-CYTOSOL)
   Genes: 5438 or 883

193. acyl-ACP-hydrolase (r1058)
   a hexanoyl-[acyl-carrier-protein] + H2O → hexanoate + a holo-[acyl-carrier protein]  (CCO-CYTOSOL)
   Genes: 5438 or 883

194. long-chain-fatty-acid-CoA ligase (r1059)
   hexanoate + CoA + ATP → AMP + diphosphate + hexanoyl-CoA  (CCO-CYTOSOL)
   Genes: 7329

195. carnitine O-acetyltransferase (r1061)
   L-carnitine + hexanoyl-CoA ⇌ hexanoylcarnitine + CoA  (CCO-CYTOSOL)
   Genes: 7615

196. long-chain-fatty-acid-CoA ligase (r1033)
   ATP + pelargonate + CoA → diphosphate + AMP + nonanoyl-CoA  (CCO-CYTOSOL)
   Genes: 7329

197. carnitine O-acetyltransferase (r1035)
   L-carnitine + nonanoyl-CoA ⇌ nonanoylcarnitine + CoA  (CCO-CYTOSOL)
   Genes: 7615

198. 3-oxoacyl-[acyl-carrier-protein] synthase (r0870)
   nonanoyl-[acp] + a malonyl-[acp] → 3-oxoundecanoyl-[acp] + CO2 + a holo-[acyl-carrier protein]  (CCO-CYTOSOL)
   Genes: 5439 or 885

199. 3-oxoacyl-[acyl-carrier-protein] reductase (r0871)
   3-oxoundecanoyl-[acp] + NADPH ⇌ 3-hydroxyundecanoyl-[acp] + NADP+  (CCO-CYTOSOL)
   Genes: 5439 or 885

200. 3-hydroxypalmitoyl-[acyl-carrier-protein] dehydratase (r0872)
   3-hydroxyundecanoyl-[acp] ⇌ H2O + trans-undeca-2-enoyl-[acp]  (CCO-CYTOSOL)
   Genes: 5438 or 883

201. enoyl-ACP reductase (r0869)
   NADP+ + nonanoyl-[acp] ⇌ NADPH + trans-non-2-enoyl-[acp]  (CCO-CYTOSOL)
   Genes: 5438 or 883

202. 3-hydroxypalmitoyl-[acyl-carrier-protein] dehydratase (r0868)
   3-hydroxynonanoyl-[acp] ⇌ H2O + trans-non-2-enoyl-[acp]  (CCO-CYTOSOL)
   Genes: 5438 or 883

203. 3-oxoacyl-[acyl-carrier-protein] reductase (r0888)
   NADPH + 3-oxopentanoyl-[acp] ⇌ NADP+ + 3-hydroxypentanoyl-[acp]  (CCO-CYTOSOL)
   Genes: 5439 or 885

204. long-chain-fatty-acid-CoA ligase (r1015)
   CoA + ATP + cis-2-octadecenoate → an octadecenoyl-CoA (n-C18:1CoA) + diphosphate + AMP  (CCO-CYTOSOL)
   Genes: 7329

205. ceramide synthase (r0268)
   an octadecenoyl-CoA (n-C18:1CoA) + phytosphingosine → cerebrin 1 (comp. B) + CoA  (CCO-CYTOSOL)
   Genes: 837

206. ceramide synthase (r0270)
   an octadecenoyl-CoA (n-C18:1CoA) + phytosphingosine (C20) → cerebrin 1 (comp. D) + CoA  (CCO-CYTOSOL)
   Genes: 837

207. ceramide synthase (r0282)
   an octadecenoyl-CoA (n-C18:1CoA) + sphinganine (C19:1) → CoA + cerebroside 2  (CCO-CYTOSOL)
   Genes: 837

208. 2-hydroxyacylsphingosine 1-beta-glucosyltransferase (r0283)
   UDP-alpha-D-glucose + cerebroside 2 → glucocerebroside 2 + UDP  (CCO-CYTOSOL)
   Genes: 2638

209. ceramide synthase (r0275)
   sphinganine (C20) + an octadecenoyl-CoA (n-C18:1CoA) → cerebrin 2 (comp. D) + CoA  (CCO-CYTOSOL)
   Genes: 837

210. ceramide synthase (r0273)
   an octadecenoyl-CoA (n-C18:1CoA) + D-erythro-sphinganine → CoA + cerebrin 2 (comp. B)  (CCO-CYTOSOL)
   Genes: 837

211. 3-oxoacyl-[acyl-carrier-protein] reductase (r0867)
   3-hydroxynonanoyl-[acp] + NADP+ ⇌ 3-oxononanoyl-[acp] + NADPH  (CCO-CYTOSOL)
   Genes: 5439 or 885

212. acyl-ACP-hydrolase (r1108)
   heptanoyl-[acp] + H2O → a holo-[acyl-carrier protein] + heptanoate  (CCO-CYTOSOL)
   Genes: 5438 or 883

213. long-chain-fatty-acid-CoA ligase (r1027)
   CoA + heptanoate + ATP → heptanoyl-CoA + diphosphate + AMP  (CCO-CYTOSOL)
   Genes: 7329

214. carnitine O-acetyltransferase (r1029)
   heptanoyl-CoA + L-carnitine ⇌ CoA + heptanoylcarnitine  (CCO-CYTOSOL)
   Genes: 7615

215. long-chain-fatty-acid-CoA ligase (r1014)
   ATP + 10-trans-heptadecenoate + CoA → 10-cis-heptadecenoyl-CoA + AMP + diphosphate  (CCO-CYTOSOL)
   Genes: 7329

216. serine C-palmitoyltransferase (r0265)
   10-cis-heptadecenoyl-CoA + L-serine → CO2 + 3-dehydrosphinganine (C19:1) + CoA  (CCO-CYTOSOL)
   Genes: 6902 or 6903

217. sphinganine:NADP+ 3-oxidoreductase (r0266)
   NADPH + 3-dehydrosphinganine (C19:1) → NADP+ + sphinganine (C19:1)  (CCO-CYTOSOL)
   Genes: 540

218. ceramide synthase (r0280)
   sphinganine (C19:1) + stearoyl-CoA → cerebroside 1 + CoA  (CCO-CYTOSOL)
   Genes: 837

219. 2-hydroxyacylsphingosine 1-beta-glucosyltransferase (r0281)
   UDP-alpha-D-glucose + cerebroside 1 → UDP + glucocerebroside 1  (CCO-CYTOSOL)
   Genes: 2638

220. long-chain-fatty-acid-CoA ligase (r1006)
   CoA + ATP + a hexadecenoates → a hexadecenoyl-CoA (n-C16:1CoA) + AMP + diphosphate  (CCO-CYTOSOL)
   Genes: 7329

221. long-chain-fatty-acid-CoA ligase (r1009)
   ATP + alpha-linolenate + CoA → gamma-linolenoyl-CoA + AMP + diphosphate  (CCO-CYTOSOL)
   Genes: 7329

222. long-chain-fatty-acid-CoA ligase (r1092)
   arachidate + ATP + CoA → icosanoyl-CoA + diphosphate + AMP  (CCO-CYTOSOL)
   Genes: 7329

223. carnitine O-acetyltransferase (r1097)
   icosanoyl-CoA + L-carnitine ⇌ CoA + icosanoylcarnitine  (CCO-CYTOSOL)
   Genes: 7615

224. long-chain-fatty-acid-CoA ligase (r1054)
   heptadecanoate + ATP + CoA → heptadecanoyl-CoA + AMP + diphosphate  (CCO-CYTOSOL)
   Genes: 7329

225. carnitine O-acetyltransferase (r1056)
   heptadecanoyl-CoA + L-carnitine ⇌ heptadecanoylcarnitine + CoA  (CCO-CYTOSOL)
   Genes: 7615

226. stearoyl-CoA 9-desaturase (r0824)
   oxygen + a heptodecanoyl-[acp] + NADH → heptadecenoyl-[acp] + 2 H2O + NAD+  (CCO-CYTOSOL)
   Genes: 1381 or 8256

227. long-chain-fatty-acid-CoA ligase (r1007)
   (7Z,10Z)-hexadecadienoate + CoA + ATP → (9Z,12E)-hexadecadienoyl-CoA + AMP + diphosphate  (CCO-CYTOSOL)
   Genes: 7329

228. no name ENZRXN490-3738 (NADPH-DEHYDROGENASE-RXN)
   H+ + NADPH + an oxidized electron acceptor ⇌ NADP+ + a reduced electron acceptor  (CCO-CYTOSOL)
   Genes: 8946

229. no name ENZRXN-19285 (RXN-12473)
   a reduced electron acceptor + a carboxy-adenylated + an [L-cysteine desulfurase] L-cysteine persulfide → H+ + a thiocarboxylated + an [L-cysteine desulfurase]-L-cysteine + AMP + an oxidized electron acceptor  (CCO-CYTOSOL)
   Genes: 4138

230. no name ENZRXN-19417 (RXN-8340)
   a reduced electron acceptor + S-adenosyl-L-methionine + GTP → H+ + L-methionine + (8S)-3',8-cyclo-7,8-dihydroguanosine 5'-triphosphate + an oxidized electron acceptor + 5'-deoxyadenosine  (CCO-CYTOSOL)
   Genes: 7272

231. no name _2.1.1.3-RXN (2.1.1.3-RXN)
   dimethylsulfonioacetate + L-homocysteine ⇌ S-methylthioglycolate + H+ + L-methionine  (CCO-CYTOSOL)
   Genes: 3556

232. no name ENZRXN-20826 (RXN-13670)
   isobutanal + L-alanine ⇌ pyruvate + 2-methylpropanamine  (CCO-CYTOSOL)
   Genes: 3209 or 7301

233. no name RXN-14823 (RXN-14823)
   oxygen + 2-oxoglutarate + (R)-dichlorprop → CO2 + pyruvate + 2,4-dichlorophenol + succinate  (CCO-CYTOSOL)
   Genes: 8245

234. no name _2.8.3.13-RXN (2.8.3.13-RXN)
   3-hydroxy-3-methylglutarate + succinyl-CoA ⇌ (S)-3-hydroxy-3-methylglutaryl-CoA + succinate  (CCO-CYTOSOL)
   Genes: 5562

235. no name ENZRXN-14526 (SUCCINATE--COA-LIGASE-GDP-FORMING-RXN_2)
   CoA + GTP + succinate ⇌ succinyl-CoA + phosphate + GDP  (CCO-CYTOSOL)
   Genes: 1599

236. no name _3-OXOACID-COA-TRANSFERASE-RXN (3-OXOACID-COA-TRANSFERASE-RXN)
   a 3-oxo acid + succinyl-CoA ⇌ a 3-oxoacyl-CoA + succinate  (CCO-CYTOSOL)
   Genes: 5423 or 6917

237. L-glutamate:NADP+ oxidoreductase (deaminating) (r0553)
   ammonia + NADPH + 2-oxoglutarate → L-glutamate + NADP+ + H2O  (CCO-CYTOSOL)
   Genes: 795 or 796

238. no name RXN-13186 (RXN-13186)
   H+ + 2 oxygen + 2 2-oxoglutarate + a [protein] N6,N6-dimethyl-L-lysine → a [protein]-L-lysine + 2 CO2 + 2 formaldehyde + 2 succinate  (CCO-CYTOSOL)
   Genes: 8343

239. D-xylulose-5-phosphate:formaldehyde glycolaldehydetransferase (r0158)
   D-glyceraldehyde 3-phosphate + dihydroxyacetone ⇌ formaldehyde + D-xylulose 5-phosphate  (CCO-CYTOSOL)
   Genes: 7546

240. no name ENZRXN0-7790 (RXN0-7078)
   NAD+ + a [protein] acetyl-L-lysine + H2O ⇌ a [protein]-L-lysine + 3''-O-acetyl-ADP-ribose + nicotinamide  (CCO-CYTOSOL)
   Genes: 3694

241. no name RXN-14822 (RXN-14822)
   (R)-mecoprop + oxygen + 2-oxoglutarate → CO2 + 2-methyl-4-chlorophenol + pyruvate + succinate  (CCO-CYTOSOL)
   Genes: 8245

242. no name ENZRXN-841 (ORNCARBAMTRANSFER-RXN_2)
   carbamoyl phosphate + L-ornithine ⇌ phosphate + H+ + L-citrulline  (CCO-MIT-LUM)
   Genes: 714

243. no name ENZRXN-13016 (THIOSULFATE-SULFURTRANSFERASE-RXN_1)
   hydrogen cyanide + thiosulfate → thiocyanate + sulfite + 2 H+  (CCO-CYTOSOL)
   Genes: 1001

244. L-tryptophan:tRNA(Trp) ligase (AMP-forming) (r0792)
   transfer RNA + L-tryptophan + ATP → diphosphate + an L-tryptophanyl-[tRNAtrp] + AMP  (CCO-MIT-LUM)
   Genes: 3956

245. no name ENZRXN-21909 (RXN-14608)
   H2O + ginsenoside Rb2 ⇌ ginsenoside C-O + D-glucopyranose  (CCO-CYTOSOL)
   Genes: 3666

246. no name ENZRXN-21910 (RXN-14609)
   H2O + ginsenoside C-O ⇌ ginsenoside C-Y + D-glucopyranose  (CCO-CYTOSOL)
   Genes: 3666

247. no name ENZRXN-21930 (RXN-14610)
   H2O + ginsenoside Rc ⇌ D-glucopyranose + ginsenoside C-Mc1  (CCO-CYTOSOL)
   Genes: 3666

248. no name ENZRXN-21931 (RXN-14612)
   ginsenoside C-Mc1 + H2O ⇌ D-glucopyranose + ginsenoside Mc  (CCO-CYTOSOL)
   Genes: 3666

249. no name ENZRXN-21927 (RXN-14614)
   ginsenoside C-Mx1 + H2O ⇌ D-glucopyranose + ginsenoside Mx  (CCO-CYTOSOL)
   Genes: 3666

250. no name ENZRXN-21937 (RXN-14615)
   H2O + (20S)-ginsenoside Rh2 ⇌ protopanaxadiol + D-glucopyranose  (CCO-CYTOSOL)
   Genes: 3666

251. no name ENZRXN-21926 (RXN-14613)
   H2O + ginsenoside Rb3 ⇌ D-glucopyranose + ginsenoside C-Mx1  (CCO-CYTOSOL)
   Genes: 3666

252. no name ENZRXN-21929 (RXN-11134)
   H2O + gypenoside XVII ⇌ D-glucopyranose + gypenoside LXXV  (CCO-CYTOSOL)
   Genes: 3666

253. no name ENZRXN-18100 (3.5.1.91-RXN)
   N-benzylformamide + H2O ⇌ formate + benzylamine  (CCO-CYTOSOL)
   Genes: 2706

254. formate:NAD+ oxidoreductase (r0157)
   formate + NAD+ → NADH + CO2  (CCO-CYTOSOL)
   Genes: 3917

255. no name ENZRXN-15114 (RXN-9565)
   NADPH + H+ + (2E)-2-butylidene-4-hydroxy-5-methyl-3(2H)-furanone → 2-butyl-4-hydroxy-5-methyl-3(2H)-furanone + NADP+  (CCO-CYTOSOL)
   Genes: 3680

256. galactosyltransferase (r0287)
   di-mannosyl-inositol-P-ceramide + UDP-alpha-D-galactose → UDP + galactosyl-dimannosyl-inositol-P-ceramide  (CCO-CYTOSOL)
   Genes: 1284

257. galactosyltransferase (r0288)
   galactosyl-dimannosyl-inositol-P-ceramide + UDP-alpha-D-galactose → UDP + digalactosyl-dimannosyl-inositol-P-ceramide  (CCO-CYTOSOL)
   Genes: 1284

258. galactosyltransferase (r0289)
   UDP-alpha-D-galactose + digalactosyl-dimannosyl-inositol-P-ceramide → UDP + trigalactosyldimannosylinositol-P-ceramide  (CCO-CYTOSOL)
   Genes: 1284

259. no name ENZRXN0-6150 (RXN0-4261)
   a supercoiled duplex DNA + ATP + H2O ⇌ a single stranded DNA + ADP + phosphate  (CCO-CYTOSOL)
   Genes: 8709

260. no name ENZRXN-2000 (3.1.21.2-RXN)
   a single stranded DNA + H2O → a 5'-phosphooligonucleotide  (CCO-CYTOSOL)
   Genes: 7975

261. no name ENZRXN0-2001 (CARBOXYLESTERASE-RXN)
   a carboxylic ester + H2O → an alcohol + a carboxylate + H+  (CCO-CYTOSOL)
   Genes: 4051 or 4250 or 430 or 5987

262. no name ENZRXN-11216 (RXN0-1001_2)
   phytate + H2O → phosphate + D-myo-inositol (1,2,4,5,6)-pentakisphosphate  (CCO-PERI-BAC)
   Genes: 4530

263. no name _3.6.1.24-RXN (3.6.1.24-RXN)
   H2O + a p-nitrophenyl 5'-nucleotide ⇌ 2 H+ + a nucleoside 5'-monophosphate + 4-nitrophenol  (CCO-CYTOSOL)
   Genes: 1291 or 1628 or 4782 or 5610 or 6943

264. no name ENZRXN-23488 (RXN-16250)
   p-nitrophenyl-alpha-L-rhamnopyranoside + H2O ⇌ H+ + beta-L-rhamnopyranose + 4-nitrophenol  (CCO-CYTOSOL)
   Genes: 5051

265. no name ENZRXN-23490 (RXN-16249)
   H2O + hesperidin ⇌ hesperitin-7-O-beta-D-glucoside + beta-L-rhamnopyranose  (CCO-CYTOSOL)
   Genes: 5051

266. no name ENZRXN-23489 (RXN-16248)
   H2O + naringin ⇌ prunin + beta-L-rhamnopyranose  (CCO-CYTOSOL)
   Genes: 5051

267. no name ENZRXN-22303 (RXN-15041)
   a D-aminoacyl-[tRNA] + H2O → an uncharged tRNA + a D-amino acid + H+  (CCO-CYTOSOL)
   Genes: 9090

268. no name ENZRXN-15924 (D-AMINO-ACID-OXIDASE-RXN)
   a D-amino acid + oxygen + H2O → ammonium + a 2-oxo carboxylate + hydrogen peroxide  (CCO-CYTOSOL)
   Genes: 1916

269. no name ENZRXN-19500 (PYRUVATE-DECARBOXYLASE-RXN)
   a 2-oxo carboxylate + H+ ⇌ CO2 + an aldehyde  (CCO-CYTOSOL)
   Genes: 7890

270. no name ENZRXN66-2201 (ALDHDEHYDROG-RXN)
   NAD+ + an aldehyde + H2O → a carboxylate + NADH + 2 H+  (CCO-CYTOSOL)
   Genes: 2347 or 5968 or 6134 or 7257 or 824

271. no name ENZRXN-21760 (ALCOHOL-DEHYDROG-GENERIC-RXN)
   NAD+ + a primary alcohol ⇌ NADH + an aldehyde + H+  (CCO-CYTOSOL)
   Genes: 7256

272. no name ENZRXN-20718 (3.2.1.25-RXN)
   a beta-D-mannoside + H2O → beta-D-mannopyranose + a non glycosylated sugar acceptor  (CCO-CYTOSOL)
   Genes: 996

273. no name ENZRXN-11216 (RXN0-1001_1)
   phytate + H2O → phosphate + D-myo-inositol (1,2,4,5,6)-pentakisphosphate  (CCO-CYTOSOL)
   Genes: 4530

274. no name ENZRXN0-6436 (THIOESTER-RXN_2)
   a 2,3,4-saturated fatty acyl CoA + H2O → a 2,3,4-saturated fatty acid + H+ + CoA  (CCO-PERI-BAC)
   Genes: 2844

275. no name ENZRXN-16793 (RXN-10463)
   N8-acetylspermidine + oxygen + H2O → 4-acetamidobutanal + propane-1,3-diamine + hydrogen peroxide  (CCO-CYTOSOL)
   Genes: 6056

276. no name ENZRXN-22934 (2.5.1.46-RXN)
   an [eIF5A-precursor]-lysine + spermidine ⇌ an [eIF5A-precursor]-deoxyhypusine + propane-1,3-diamine + H+  (CCO-CYTOSOL)
   Genes: 415

277. no name ENZRXN0-3782 (TRNA-PSEUDOURIDINE-SYNTHASE-I-RXN)
   a uridine38-40 in tRNA ⇌ a pseudouridine38-40 in tRNA  (CCO-CYTOSOL)
   Genes: 3097

278. ATP:NAD+ 2apos-phosphotransferase (r0458)
   ATP + NAD+ → ADP + NADP+  (CCO-CYTOSOL)
   Genes: 9009

279. maltose glucohydrolase (r0198)
   maltose + H2O → 2 alpha-D-glucopyranose  (CCO-EXTRACELLULAR)
   Genes: 7423

280. no name ENZRXN66-1180 (2.1.1.77-RXN)
   a [protein]-L-beta-isoaspartate + S-adenosyl-L-methionine → S-adenosyl-L-homocysteine + a protein L-beta-isoaspartate alpha-methyl ester  (CCO-CYTOSOL)
   Genes: 1171

281. no name ENZRXN-13028 (RXN-8217)
   oxygen + torulene → 4-ketotorulene + H2O  (CCO-CYTOSOL)
   Genes: 4614

282. carnitine O-acetyltransferase (r1099)
   L-carnitine + icosanoyl-CoA ⇌ icosanoylcarnitine + CoA  (CCO-MIT-LUM)
   Genes: 8085

283. no name _2.7.11.6-RXN (2.7.11.6-RXN)
   ATP + [tyrosine-3-monooxygenase] ⇌ ADP + phosphorylated [tyrosine-3-monooxygenase]  (CCO-CYTOSOL)
   Genes: 131 or 4579

284. no name ENZRXN0-3801 (3.4.11.18-RXN)
   a peptide with an N-terminal L-methionine + H2O → L-methionine + a peptide + H+  (CCO-CYTOSOL)
   Genes: 751

285. no name ENZRXN66-2528 (GAMMA-GLUTAMYLTRANSFERASE-RXN_2)
   an amino acid + a 5-L-glutamyl-[peptide] ⇌ a peptide + a 5-L-glutamyl-amino acid  (CCO-CYTOSOL)
   Genes: 4157

286. L-asparagine:tRNA(Asn) ligase (AMP-forming) (r0766)
   L-asparagine + ATP + transfer RNA → an L-asparaginyl-[tRNAasn] + AMP + diphosphate  (CCO-MIT-LUM)
   Genes: 6276 or 6277

287. no name ENZRXN-18759 (RXN-12116)
   H2O + an N-acylphosphatidylethanolamine → H+ + a 1,2-diacyl-sn-glycerol 3-phosphate + an N-acylethanolamine  (CCO-CYTOSOL)
   Genes: 1357

288. no name RXN-16066 (RXN-16066)
   a 1-acyl-sn-glycerol 3-phosphate + a long-chain acyl-CoA ⇌ CoA + a 1,2-diacyl-sn-glycerol 3-phosphate  (CCO-CYTOSOL)

289. no name ENZRXN-12183 (AMP-DEPHOSPHORYLATION-RXN_1)
   AMP + H2O → phosphate + adenosine  (CCO-PERI-BAC)
   Genes: 7203 or 7204

290. no name ENZRXN-7428 (RXN-5466)
   alpha-D-Man-(1rarr2)-alpha-D-Man-(1rarr2)-alpha-D-Man-(1rarr3)-[alpha-D-Man-(1rarr6)]-beta-D-Man-(1rarr4)-beta-D-GlcNAc-(1rarr4)-alpha-D-GlcNAc-diphosphodolichol + a dolichyl beta-D-mannosyl phosphate → a dolichyl phosphate + alpha-D-Man-(1rarr2)-alpha-D-Man-(1rarr2)-alpha-D-Man-(1rarr3)-[alpha-D-Man-(1rarr3)-alpha-D-Man-(1rarr6)]-beta-D-Man-(1rarr4)-beta-D-GlcNAc-(1rarr4)-alpha-D-GlcNAc-diphosphodolichol + H+  (CCO-RGH-ER-LUM)
   Genes: 1788

291. no name _1.1.1.252-RXN (1.1.1.252-RXN)
   NADP+ + scytalone ⇌ 1,3,6,8-naphthalenetetrol + NADPH + H+  (CCO-CYTOSOL)
   Genes: 4698 or 4783

292. UDP-glucose glycoprotein glucosyltransferase (r0187)
   GDP-alpha-D-mannose → a mannan + GDP  (CCO-CYTOSOL)
   Genes: 6241

293. proline dehydrogenase (r0575)
   FAD + L-proline → FADH2 + (S)-1-pyrroline-5-carboxylate  (CCO-MIT-LUM)
   Genes: 8599

294. no name ENZRXN-19194 (RXN-12377)
   2 S-adenosyl-L-methionine + a guanine26 in tRNA → an N2dimethylguanine26 in tRNA + 2 H+ + 2 S-adenosyl-L-homocysteine  (CCO-CYTOSOL)
   Genes: 5436

295. no name RNA-POLYMERASE-SUBUNIT-KINASE-RXN (RNA-POLYMERASE-SUBUNIT-KINASE-RXN)
   [a DNA-directed RNA-polymerase] + ATP ⇌ phospho-[DNA-directed RNA-polymerase] + ADP  (CCO-CYTOSOL)
   Genes: 2317 or 2801 or 4686 or 8179 or 8680

296. no name ENZRXN0-7207 (RXN0-6256)
   2 glutathione + 2-hydroxyethyldisulfide → 2 2-mercaptoethanol + glutathione disulfide  (CCO-CYTOSOL)
   Genes: 6088 or 6133

297. sulfhydryl oxidase (r0613)
   oxygen + 4 L-cysteine → 2 H2O + 2 L-cystine  (CCO-CYTOSOL)
   Genes: 4162

298. no name ENZRXN-13451 (SUPEROX-DISMUT-RXN_2)
   2 H+ + superoxide → oxygen + hydrogen peroxide  (CCO-CYTOSOL)
   Genes: 5285 or 6859

299. no name PNP-ENZRXN (PNP-RXN)
   phosphate + a purine ribonucleoside ⇌ a purine base + alpha-D-ribose-1-phosphate  (CCO-CYTOSOL)
   Genes: 3957

300. no name RXN-14029 (RXN-14029)
   a purine 2'-deoxyribonucleoside + phosphate ⇌ a purine base + 2-deoxy-alpha-D-ribose 1-phosphate  (CCO-CYTOSOL)
   Genes: 3957

301. no name ENZRXN-17149 (RXN-10967)
   5',5'''-diadenosine hexaphosphate + H2O ⇌ AMP + adenosine pentaphosphate + H+  (CCO-CYTOSOL)
   Genes: 3644

302. L-valine:tRNAVal ligase (AMP-forming) (r0783)
   transfer RNA + L-valine + ATP → an L-valyl-[tRNAval] + AMP + diphosphate  (CCO-CYTOSOL)
   Genes: 521 or 523

303. no name RXN-11634 (RXN-11634)
   an adenine1779/adenine1780 in 18S rRNA + 4 S-adenosyl-L-methionine → 4 H+ + an N6-dimethyladenine1779/N6-dimethyladenine1780 in 18S rRNA + 4 S-adenosyl-L-homocysteine  (CCO-CYTOSOL)
   Genes: 8365

304. no name ENZRXN-18562 (RXN-12039)
   2-[2-O-(alpha-D-mannopyranosyl)-(1rarr2)-alpha-D-glucopyranosyl]-3-phospho-D-glycerate + H2O → phosphate + 2-[2-O-(alpha-D-mannopyranosyl)-(1rarr2)-alpha-D-glucopyranosyl]-D-glycerate  (CCO-CYTOSOL)
   Genes: 7203

305. no name _3.1.26.11-RXN (3.1.26.11-RXN)
   a tRNA precursor + H2O → a single-stranded oligoribonucleotide + mature tRNA  (CCO-CYTOSOL)
   Genes: 7268

306. no name ENZRXN-18591 (RXN-12056)
   2 ATP + a 5'-half-tRNA molecule with a 2',3'-cyclic phosphate end + H2O + a 3'-half-tRNA molecule with a 5'-OH end → a 2'-phospho-[ligated tRNA] + ADP + diphosphate + AMP + 2 H+  (CCO-CYTOSOL)
   Genes: 377

307. Aliphatic-amine oxidase (AMINEOXID-RXN_2)
   an aliphatic amine + oxygen + H2O → hydrogen peroxide + an aldehyde + ammonium  (CCO-CYTOSOL)
   Genes: 823

308. long-chain-fatty-acid--CoA ligase 2 (r1017)
   ATP + arachidate + CoA → AMP + icosanoyl-CoA + diphosphate  (CCO-PERI-BAC)
   Genes: 2492

309. peroxisomal fatty-acyl coenzyme A oxidase (r0974)
   oxygen + icosanoyl-CoA → hydrogen peroxide + trans-C20-2-enoyl-CoA  (CCO-PERI-BAC)
   Genes: 8296

310. enoyl-CoA hydratase (r0976)
   trans-C20-2-enoyl-CoA + H2O → 3-hydroxyicosanoyl-CoA  (CCO-PERI-BAC)
   Genes: 2197

311. acetyl-CoA C-acyltransferase (r0968)
   3-oxododecanoyl-CoA + CoA → decanoyl-CoA + acetyl-CoA  (CCO-PERI-BAC)
   Genes: 5144 or 7579

312. peroxisomal fatty-acyl coenzyme A oxidase (r0969)
   oxygen + decanoyl-CoA → hydrogen peroxide + trans-dec-2-enoyl-CoA  (CCO-PERI-BAC)
   Genes: 8296

313. sterol esterase (r1125)
   ergosteryl oleate + H2O → a fatty acid + ergosterol  (CCO-CYTOSOL)
   Genes: 4785

314. no name RXN-14549 (RXN-14549)
   adenine2142 in 25S rRNA + S-adenosyl-L-methionine → H+ + S-adenosyl-L-homocysteine + N1-methyladenine2142 in 25S rRNA  (CCO-CYTOSOL)
   Genes: 8191

315. no name ENZRXN-19338 (RXN-12502)
   ATP + 5'-phospho-ribonucleotide-[tRNAHis] + GTP → 5'-triphospho-guanosine-ribonucleotide-[tRNAHis] + diphosphate + AMP  (CCO-CYTOSOL)
   Genes: 5270

316. long-chain-fatty-acid--CoA ligase 2 (r1021)
   myristate + CoA + ATP → AMP + diphosphate + myristoyl-CoA  (CCO-PERI-BAC)
   Genes: 2492

317. peroxisomal fatty-acyl coenzyme A oxidase (r0961)
   myristoyl-CoA + oxygen → hydrogen peroxide + 2-trans-tetradecenoyl-CoA  (CCO-PERI-BAC)
   Genes: 8296

318. no name INORGPYROPHOSPHAT-ENZRXN (INORGPYROPHOSPHAT-RXN_1)
   diphosphate + H2O → H+ + phosphate  (CCO-CYTOSOL)
   Genes: 1293

319. long-chain-fatty-acid--CoA ligase 2 (r1020)
   ATP + pentadecanoate + CoA → diphosphate + AMP + pentadecanoyl-CoA  (CCO-PERI-BAC)
   Genes: 2492

320. peroxisomal fatty-acyl coenzyme A oxidase (r0987)
   oxygen + pentadecanoyl-CoA → trans-pentadec-2-enoyl-CoA + hydrogen peroxide  (CCO-PERI-BAC)
   Genes: 8296

321. enoyl-CoA hydratase (r0988)
   H2O + trans-pentadec-2-enoyl-CoA → 3-hydroxypentadecanoyl-CoA  (CCO-PERI-BAC)
   Genes: 2197

322. no name RXN-16761 (RXN-16761)
   dolichyl diphosphooligosaccharide + a [protein]-L-asparagine ⇌ a [glycoprotein]-L-asparagine-[oligosaccharide] + H+ + a dolichyl diphosphate  (CCO-RGH-ER-LUM)
   Genes: 1944

323. lactose galactohydrolase (r0239)
   H2O + alpha-lactose → beta-D-galactose + alpha-D-glucopyranose  (CCO-EXTRACELLULAR)
   Genes: 2876 or 4152 or 5329 or 5492

324. no name ENZRXN-13451 (SUPEROX-DISMUT-RXN_1)
   superoxide + 2 H+ → oxygen + hydrogen peroxide  (CCO-PERI-BAC)
   Genes: 5285 or 6859

325. no name ENZRXN-18175 (RXN-11693)
   a RAD21 cohesin subunit + H2O → a peptide  (CCO-CYTOSOL)
   Genes: 2793

326. L-homoserine:NADP+ oxidoreductase (r0621)
   L-aspartate-semialdehyde + NADPH → NADP+ + L-homoserine  (CCO-CYTOSOL)
   Genes: 7923

327. L-cysteine:tRNA(Cys) ligase (AMP-forming) (r0771)
   L-cysteine + ATP + transfer RNA → an L-cysteinyl-[tRNAcys] + AMP + diphosphate  (CCO-CYTOSOL)
   Genes: 2656

328. no name ENZRXN-22047 (RXN-14816)
   alpha-D-galactose 6-phosphate ⇌ beta-D-galactose 6-phosphate  (CCO-CYTOSOL)
   Genes: 5942

329. no name _3.1.30.1-RXN (3.1.30.1-RXN)
   H2O + a generic polynucleotide substrate → a 5'-phosphomononucleotide + a 5'-phosphooligonucleotide  (CCO-CYTOSOL)
   Genes: 2758

330. no name OMEGA-AMIDASE-RXN (OMEGA-AMIDASE-RXN)
   H2O + a monoamide of a dicarboxylate ⇌ ammonium + a dicarboxylate  (CCO-CYTOSOL)
   Genes: 7105

331. long-chain-fatty-acid--CoA ligase 2 (r1018)
   CoA + heptadecanoate + ATP → AMP + heptadecanoyl-CoA + diphosphate  (CCO-PERI-BAC)
   Genes: 2492

332. peroxisomal fatty-acyl coenzyme A oxidase (r0983)
   heptadecanoyl-CoA + oxygen → 10-trans-heptadecenoyl-CoA + hydrogen peroxide  (CCO-PERI-BAC)
   Genes: 8296

333. enoyl-CoA hydratase (r0984)
   H2O + 10-trans-heptadecenoyl-CoA → 3-hydroxyheptadecanoyl-CoA  (CCO-PERI-BAC)
   Genes: 2197

334. proline dehydrogenase (r0470)
   NAD+ + L-proline → NADH + (S)-1-pyrroline-5-carboxylate  (CCO-MIT-LUM)
   Genes: 5667 or 5668

335. alpha-D-glucose 1-phosphate 1,6-phosphomutase (r0229)
   alpha-D-glucopyranose 1-phosphate ⇌ alpha-D-glucose 6-phosphate  (CCO-CYTOSOL)
   Genes: 6083

336. alpha-D-glucose 6-phosphate ketol-isomerase (r0006)
   alpha-D-glucose 6-phosphate ⇌ beta-D-fructofuranose 6-phosphate  (CCO-CYTOSOL)
   Genes: 2323

337. D-mannose-6-phosphate aldose-ketose-isomerase (r0178)
   beta-D-fructofuranose 6-phosphate ⇌ alpha-D-mannopyranose 6-phosphate  (CCO-CYTOSOL)
   Genes: 7654

338. no name ENZRXN-22046 (RXN-14815)
   alpha-D-mannopyranose 6-phosphate ⇌ beta-D-mannopyranose 6-phosphate  (CCO-CYTOSOL)
   Genes: 5942

339. D-mannose 6-phosphate 1,6-phosphomutase (r0184)
   alpha-D-mannose 1-phosphate ⇌ alpha-D-mannopyranose 6-phosphate  (CCO-CYTOSOL)
   Genes: 5485

340. beta-D-glucose 6-phosphate ketol-isomerase (r0007)
   beta-D-fructofuranose 6-phosphate ⇌ beta-D-glucose 6-phosphate  (CCO-CYTOSOL)
   Genes: 2323

341. glucosamine-fructose-6-phosphate aminotransferase (r0557)
   beta-D-fructofuranose 6-phosphate + L-glutamine → L-glutamate + alpha-D-glucosamine 6-phosphate  (CCO-CYTOSOL)
   Genes: 5454

342. acetyl-CoA:D-glucosamine-6-phosphate N-acetyltransferase (r0331)
   acetyl-CoA + alpha-D-glucosamine 6-phosphate ⇌ CoA + N-acetyl-D-mannosamine 6-phosphate  (CCO-CYTOSOL)
   Genes: 2013

343. N-acetyl-D-glucosamine-6-phosphate amidohydrolase (r0322)
   H2O + N-acetyl-D-mannosamine 6-phosphate → acetate + alpha-D-glucosamine 6-phosphate  (CCO-CYTOSOL)
   Genes: 7956

344. acetate:CoA ligase (AMP-forming) (r0025)
   acetate + ATP + CoA → AMP + diphosphate + acetyl-CoA  (CCO-CYTOSOL)
   Genes: 8462

345. acetyl-CoA hydrolase (r0055)
   acetyl-CoA + H2O → CoA + acetate  (CCO-CYTOSOL)
   Genes: 8867

346. no name _3.5.1.98-RXN (3.5.1.98-RXN)
   a [histone]-N6-acetyl-L-lysine + H2O ⇌ acetate + a [histone]-L-lysine  (CCO-CYTOSOL)
   Genes: 4553 or 5778 or 5879

347. no name CITLY-ENZRXN (CITLY-RXN)
   citrate ⇌ oxaloacetate + acetate  (CCO-CYTOSOL)

348. no name _3.1.1.69-RXN (3.1.1.69-RXN)
   H2O + a 6-(N-acetyl-D-glucosaminyl)-1-phosphatidyl-1D-myo-inositol ⇌ acetate + 6-(alpha-D-glucosaminyl)-1-phosphatidyl-1D-myo-inositol  (CCO-CYTOSOL)
   Genes: 124

349. no name ACETYLSPERMIDINE-DEACETYLASE-RXN (ACETYLSPERMIDINE-DEACETYLASE-RXN)
   H2O + N8-acetylspermidine ⇌ acetate + spermidine  (CCO-CYTOSOL)
   Genes: 1597

350. no name ENZRXN-24729 (RXN-17577)
   ethyl acetate + H2O ⇌ H+ + acetate + ethanol  (CCO-CYTOSOL)
   Genes: 1335

351. no name ENZRXN-20433 (RXN-13425)
   cocaine + ethanol ⇌ methanol + cocaethylene  (CCO-CYTOSOL)
   Genes: 4051 or 4250 or 430 or 5987

352. no name RXN-14189 (RXN-14189)
   methanol + hydrogen peroxide → formaldehyde + 2 H2O  (CCO-CYTOSOL)
   Genes: 1569 or 2199 or 5402

353. no name ENZRXN-20431 (RXN-13423)
   oleate + H+ + ethanol ⇌ H2O + ethyl oleate  (CCO-CYTOSOL)
   Genes: 4051 or 4250 or 430 or 5987

354. malate dehydrogenation (MALATE-DEH-RXN_1)
   (S)-malate + NAD+ ⇌ H+ + oxaloacetate + NADH  (CCO-CYTOSOL)
   Genes: 3966 or 8279

355. no name RXN-9771 (RXN-9771)
   H+ + H2O + 2-iminosuccinate ⇌ oxaloacetate + ammonium  (CCO-CYTOSOL)

356. no name ENZRXN66-5767 (HISTONE-ACETYLTRANSFERASE-RXN)
   acetyl-CoA + a [histone]-L-lysine ⇌ H+ + a [histone]-N6-acetyl-L-lysine + CoA  (CCO-CYTOSOL)
   Genes: 8020 or 8448

357. no name GALACTOACETYLTRAN-ENZRXN (GALACTOACETYLTRAN-RXN)
   acetyl-CoA + a beta-D-galactoside ⇌ CoA + a 6-acetyl-beta-D-galactoside  (CCO-CYTOSOL)
   Genes: 7470

358. acetyl-CoA:carbon-dioxide ligase (ADP-forming) (r0833)
   acetyl-CoA + a carboxylated-biotinylated [BCCP dimer] ⇌ malonyl-CoA + holo-[carboxylase]  (CCO-CYTOSOL)
   Genes: 3057

359. no name ENZRXN-22974 (2.3.1.161-RXN)
   S-adenosyl-L-methionine + 11 NADPH + 19 H+ + 9 malonyl-CoA + lovastatin nonaketide synthase → S-adenosyl-L-homocysteine + 6 H2O + dihydromonacolin L-[lovastatin nonaketide synthase] + 11 NADP+ + 9 CoA + 9 CO2  (CCO-CYTOSOL)
   Genes: (3143 or 2772 or 174 or 3141 or 7601 or 4858 or 727) and (3140 or 4857 or 7597 or 648 or 7216 or 9005 or 9117 or 7215)

360. biotin-carboxyl-carrier-protein:carbon-dioxide ligase (ADP-forming) (r0822)
   CO2 + holo-[carboxylase] + H2O + ATP → a carboxylated-biotinylated [BCCP dimer] + ADP + phosphate  (CCO-CYTOSOL)
   Genes: 3057

361. no name ENZRXN0-6583 (RXN0-5418)
   ATP + acetyl-CoA + H2O + a cytidine34 in [elongator tRNAmet] ⇌ ADP + phosphate + an N4-acetylcytidine34 in [elongator tRNAmet] + CoA + H+  (CCO-CYTOSOL)
   Genes: 3015

362. no name MALTACETYLTRAN-ENZRXN (MALTACETYLTRAN-RXN)
   maltose + acetyl-CoA → 6-O-acetyl-alpha-D-glucopyranosyl-(1rarr4)-D-glucose + CoA  (CCO-CYTOSOL)
   Genes: 3099

363. N-acetyl-D-glucosamine 1-phosphate 1,6-phosphomutase (r0329)
   N-acetyl-alpha-D-glucosamine 1-phosphate ⇌ N-acetyl-D-mannosamine 6-phosphate  (CCO-CYTOSOL)
   Genes: 6265

364. glucose-6-phosphate 1-dehydrogenase (r0027)
   alpha-D-glucose 6-phosphate + NADP+ → NADPH + 6-phospho D-glucono-1,5-lactone  (CCO-CYTOSOL)
   Genes: 4957 or 4959

365. 1D-myo-inositol-3-phosphate lyase (isomerizing) (r0531)
   alpha-D-glucose 6-phosphate → 1D-myo-inositol 3-monophosphate  (CCO-CYTOSOL)
   Genes: 2931

366. no name ENZRXN66-5097 (2.7.12.1-RXN)
   a [protein]-L-serine + ATP ⇌ ADP + a protein L-serine phosphate + H+  (CCO-CYTOSOL)
   Genes: 1629 or 9026

367. no name _3.6.3.9-RXN (3.6.3.9-RXN)
   ATP [CCO-CYTOSOL] + K+ [CCO-EXTRACELLULAR] + Na+ [CCO-CYTOSOL] + H2O [CCO-CYTOSOL] → H+ [CCO-CYTOSOL] + phosphate [CCO-CYTOSOL] + ADP [CCO-CYTOSOL] + Na+ [CCO-EXTRACELLULAR] + K+ [CCO-CYTOSOL]
   Genes: 4194

368. no name ENZRXN-13168 (RXN-5462)
   GDP-alpha-D-mannose + beta-D-Man-(1rarr4)-beta-D-GlcNAc-(1rarr4)-alpha-D-GlcNAc-diphosphodolichol → H+ + GDP + alpha-D-Man-(1rarr3)-beta-D-Man-(1rarr4)-beta-D-GlcNAc-(1rarr4)-alpha-D-GlcNAc-diphosphodolichol  (CCO-CYTOSOL)
   Genes: 1722

369. no name ENZRXN-7426 (RXN-5463)
   alpha-D-Man-(1rarr3)-beta-D-Man-(1rarr4)-beta-D-GlcNAc-(1rarr4)-alpha-D-GlcNAc-diphosphodolichol + GDP-alpha-D-mannose → H+ + GDP + alpha-D-Man-(1rarr3)-[alpha-D-Man-(1rarr6)]-alpha-D-Man-(1rarr4)-beta-D-GlcNAc-(1rarr4)-alpha-D-GlcNAc-diphosphodolichol  (CCO-CYTOSOL)
   Genes: 1722

370. no name ENZRXN-13169 (RXN-5464)
   alpha-D-Man-(1rarr3)-[alpha-D-Man-(1rarr6)]-alpha-D-Man-(1rarr4)-beta-D-GlcNAc-(1rarr4)-alpha-D-GlcNAc-diphosphodolichol + 2 GDP-alpha-D-mannose → 2 H+ + alpha-D-Man-(1rarr2)-alpha-D-Man-(1rarr2)-alpha-D-Man-(1rarr3)-[alpha-D-Man-(1rarr6)]-beta-D-Man-(1rarr4)-beta-D-GlcNAc-(1rarr4)-alpha-D-GlcNAc-diphosphodolichol + 2 GDP  (CCO-CYTOSOL)
   Genes: 5546

371. no name ENZRXN0-278 (RXN0-280)
   FMNH2 + an alkylsulfonate + oxygen → H2O + 2 H+ + FMN + sulfite + an aldehyde  (CCO-CYTOSOL)
   Genes: 8904

372. no name ENZRXN0-6265 (RXN0-5187_2)
   FMN + H2O → riboflavin + phosphate  (CCO-CYTOSOL)
   Genes: 7951

373. no name ENZRXN-22960 (NADPH--FERRIHEMOPROTEIN-REDUCTASE-RXN)
   H+ + NADPH + an oxidized hemoprotein ⇌ NADP+ + a reduced hemoprotein  (CCO-CYTOSOL)
   Genes: 354 or 4882

374. no name ENZRXN66-18789 (RXN0-5114_2)
   H2O + 3-phospho-L-serine → phosphate + L-serine  (CCO-CYTOSOL)
   Genes: 4966

375. serine C-palmitoyltransferase (r0262)
   stearoyl-CoA + L-serine → 3-dehydrosphinganine (C20) + CoA + CO2  (CCO-CYTOSOL)
   Genes: 6902 or 6903

376. 5,10-methylenetetrahydrofolate:glycine hydroxymethyltransferase (r0150)
   glycine + H2O + a 5,10-methylene-tetrahydrofolate ⇌ tetrahydropteroyl mono-L-glutamate + L-serine  (CCO-CYTOSOL)
   Genes: 3159 or 3160 or 6267

377. CDP-diacylglycerol:L-serine 3-phosphatidyltransferase (r0294)
   L-serine + a CDP-diacylglycerol ⇌ a 3-O-sn-phosphatidyl-L-serine + CMP  (CCO-CYTOSOL)
   Genes: 6925

378. phosphatidyl-L-serine carboxy-lyase (r0295)
   a 3-O-sn-phosphatidyl-L-serine → CO2 + an L-1-phosphatidylethanolamine  (CCO-CYTOSOL)
   Genes: 5187

379. phosphatidylethanolamine 2-acylhydrolase (r0303)
   H2O + an L-1-phosphatidylethanolamine → a lyso-phosphatidylethanolamine + a fatty acid  (CCO-CYTOSOL)
   Genes: 8797

380. 1-acyl-sn-glycero-3-phosphoethanolamine aldehydohydrolase (r0304)
   a lyso-phosphatidylethanolamine + H2O → a fatty acid + sn-glycero-3-phosphoethanolamine  (CCO-CYTOSOL)
   Genes: 2072